PIGB: predicted functional interactions
Reactome functional interaction network. Organism: Homo sapiens.

- PIGB has a predicted functional interaction (classifier score) with MPPE1 (0.91), PIGH (0.92), PIGM (0.94), PIGV (0.94), PIGZ (0.94).